MapMan bin: Multi-process regulation > G-protein-dependent signalling > heterotrimeric G-protein complex
Species: Lonicera japonica
Database: MapMan bin assignment (PLAZA 5.0)
Identifier: 27.9.2
Parent bin: Multi-process regulation > G-protein-dependent signalling
Child terms with annotated genes: Multi-process regulation > G-protein-dependent signalling > heterotrimeric G-protein complex > canonical component alpha (GPA) (2); Multi-process regulation > G-protein-dependent signalling > heterotrimeric G-protein complex > non-canonical component alpha (XLG) (4); Multi-process regulation > G-protein-dependent signalling > heterotrimeric G-protein complex > component beta (1)

Multi-process regulation > G-protein-dependent signalling > heterotrimeric G-protein complex > canonical component alpha (GPA) (2):
- Lj7A214T26
- Lj7C211T1

Multi-process regulation > G-protein-dependent signalling > heterotrimeric G-protein complex > non-canonical component alpha (XLG) (4):
- Lj7A123G18
- Lj5A163G56
- Lj4C136T11
- Lj5A204T92

Multi-process regulation > G-protein-dependent signalling > heterotrimeric G-protein complex > component beta (1):
Lj9A369G66
